Organism: Novipirellula aureliae. Proteins placed by automatic annotation (unreviewed entries).

Member: 3-deoxy-8-phosphooctulonate synthase (EC 2.5.1.55). Genes: kdsA (Q31b_43670, A0A5C6DS31)
  D-arabinose 5-phosphate + phosphoenolpyruvate + H2O = 3-deoxy-alpha-D-manno-2-octulosonate-8-phosphate + phosphate [RHEA:14053]

Pathway: lipopolysaccharide biosynthesis (bacterial outer membrane biogenesis) in Novipirellula aureliae.
